Organism: Corchorus olitorius. Proteins placed by automatic annotation (unreviewed entries).

Sub-pathway: UDP-alpha-D-glucuronate from UDP-alpha-D-glucose
Step 1 of 1: UDP-glucose 6-dehydrogenase (EC 1.1.1.22). Genes: COLO4_27909 (A0A1R3HNN0), COLO4_22214 (A0A1R3INH8), COLO4_21396 (A0A1R3ITK2)
  UDP-alpha-D-glucose + 2 NAD(+) + H2O = UDP-alpha-D-glucuronate + 2 NADH + 3 H(+) [RHEA:23596]

Pathway: UDP-alpha-D-glucuronate biosynthesis (nucleotide-sugar biosynthesis) in Corchorus olitorius.
